Organism: Pseudogulbenkiania NH8B, genome GCF_000283535.1 (Betaproteobacteria); 7 of 10 orthologous groups of one pathway present.

- ThrA, Homoserine dehydrogenase (COG0460; EC 1.1.1.3): NH8B_RS16415 (WP_008954866.1, 436 aa), NH8B_RS18225 (WP_014088565.1, 356 aa)
- MetC, Cystathionine gamma-synthase (COG0626; EC 2.5.1.48): NH8B_RS00255 (WP_014085524.1, 380 aa), NH8B_RS12755 (WP_014087666.1, 394 aa), NH8B_RS17320 (WP_014088403.1, 380 aa), NH8B_RS18195 (WP_014088560.1, 389 aa)
- MET2, Homoserine O-acetyltransferase (COG2021; EC 2.3.1.31): NH8B_RS18030 (WP_008952231.1, 380 aa)
- MetE, Methionine synthase II (cobalamin-independent) (COG0620; EC 2.1.1.14): NH8B_RS03875 (WP_014086097.1, 760 aa)
- MetH1, Methionine synthase I (cobalamin-dependent), methyltransferase domain (COG0646; EC 2.1.1.13): NH8B_RS00250 (WP_041703198.1, 1239 aa)
- MetH2, Methionine synthase I, cobalamin-binding domain (COG1410; EC 2.1.1.13): NH8B_RS00250 (WP_041703198.1, 1239 aa)
- MetK, S-adenosylmethionine synthetase (COG0192; EC 2.5.1.6): NH8B_RS03060 (WP_014085971.1, 389 aa)
Not found in this genome: MetA (COG1897), MET17 (COG2873), MetK2 (COG1812)

Pathway or system: Methionine biosynthesis.
